Acetoin degradation in Xylanimonas allomyrinae

Class: Ketone degradation. Proteins placed by automatic annotation (unreviewed entries).

Other members. Genes: ET495_15095 (A0A4P6ENM5)
